L-asparagine biosynthesis in Treponema berlinense

Class: Amino-acid biosynthesis. Proteins placed by automatic annotation (unreviewed entries).

Sub-pathway: L-asparagine from L-aspartate (ammonia route)
Step 1 of 1: aspartate--ammonia ligase (EC 6.3.1.1). Genes: asnA (SAMN02745152_00017, A0A1T4K8X3)
  L-aspartate + NH4(+) + ATP = L-asparagine + AMP + diphosphate + H(+) [RHEA:11372]
